Tricarboxylic acid cycle in Phytopseudomonas flavescens

Class: Carbohydrate metabolism. Proteins placed by automatic annotation (unreviewed entries).

Sub-pathway: succinate from succinyl-CoA (ligase route)
Step 1 of 1: succinate--CoA ligase (ADP-forming) (EC 6.2.1.5); succinate--CoA ligase (GDP-forming) (EC 6.2.1.4). Genes: sucD (FHR27_001206, A0A7Y9XJM5), sucC (FHR27_001205, A0A7Y9XJR2)
  succinate + ATP + CoA = succinyl-CoA + ADP + phosphate [RHEA:17661]
  GTP + succinate + CoA = succinyl-CoA + GDP + phosphate [RHEA:22120]

Sub-pathway: fumarate from succinate (eukaryal route)
Step 1 of 1: succinate dehydrogenase (EC 1.3.5.1). Genes: FHR27_001200 (A0A7Z0BN89)
  a quinone + succinate = fumarate + a quinol [RHEA:40523]

Sub-pathway: (S)-malate from fumarate
Step 1 of 1: fumarate hydratase (EC 4.2.1.2). Genes: fumC (FHR27_002070, A0A7Z0BP09), fumC (FHR27_005100, A0A7Z0BRU7)
  (S)-malate = fumarate + H2O [RHEA:12460]

Sub-pathway: oxaloacetate from (S)-malate (quinone route)
Step 1 of 1: malate dehydrogenase (quinone) (EC 1.1.5.4). Genes: mqo (FHR27_000140, A0A7Y9XHL6), mqo (FHR27_001771, A0A7Z0BQH8)
  (S)-malate + a quinone = a quinol + oxaloacetate [RHEA:46012]

Sub-pathway: isocitrate from oxaloacetate
Step 1 of 2: citrate synthase (unknown stereospecificity) (EC 2.3.3.16); citrate (Si)-synthase (EC 2.3.3.1). Genes: FHR27_001197 (A0A7Y9XMD2)
  oxaloacetate + acetyl-CoA + H2O = citrate + CoA + H(+) [RHEA:16845]
Step 1 of 2: citrate synthase (unknown stereospecificity) (EC 2.3.3.16); citrate (Si)-synthase (EC 2.3.3.1); 2-methylcitrate synthase (EC 2.3.3.5). Genes: FHR27_001154 (A0A7Z0BP68)
  oxaloacetate + acetyl-CoA + H2O = citrate + CoA + H(+) [RHEA:16845]
  propanoyl-CoA + oxaloacetate + H2O = (2S,3S)-2-methylcitrate + CoA + H(+) [RHEA:23780]
Step 2 of 2: aconitate hydratase (EC 4.2.1.3). Genes: FHR27_002772 (A0A7Y9XQ98), FHR27_002147 (A0A7Z0BNF0)
  citrate = D-threo-isocitrate [RHEA:10336]
Step 2 of 2: aconitate hydratase (EC 4.2.1.3); 2-methylisocitrate dehydratase (EC 4.2.1.99). Genes: FHR27_001248 (A0A7Z0BQ07)
  citrate = D-threo-isocitrate [RHEA:10336]
  (2S,3R)-3-hydroxybutane-1,2,3-tricarboxylate = 2-methyl-cis-aconitate + H2O [RHEA:17941]

Not placed at a step:
Other members. Genes: FHR27_001199 (A0A7Z0BP89)
